# Tryptophan metabolism - Methylomonas montana
KEGG pathway mmot00380
Organism: Methylomonas montana (Prokaryotes > Bacteria > other Gammaproteobacteria > Methylomonas)
Genes are placed on KEGG's reference pathway by orthology. The organism may not use every step.
Class: Metabolism > Amino acid metabolism

Reactions
  3-Hydroxykynurenamine => 4,8-Dihydroxyquinoline. 3-Hydroxykynurenamine + Oxygen <=> 4,8-Dihydroxyquinoline + Ammonia + Hydrogen peroxide (R04907, EC 1.4.3.4). Catalysed by monoamine oxidase: QZJ86_15940.
  2-Oxoadipate => Glutaryl-CoA. 2-Oxoadipate + CoA + NAD+ <=> Glutaryl-CoA + CO2 + NADH + H+ (R01933, EC 1.2.1.-). Catalysed by dihydrolipoyl dehydrogenase: lpdA (QZJ86_01190); 2-oxoglutarate dehydrogenase E2 component (dihydrolipoamide succinyltransferase): odhB (QZJ86_11040).
  5-Hydroxykynurenamine => 4,6-Dihydroxyquinoline. 5-Hydroxykynurenamine + H2O + Oxygen <=> 4,6-Dihydroxyquinoline + Ammonia + Hydrogen peroxide + H2O (R04908, EC 1.4.3.4). Catalysed by monoamine oxidase: QZJ86_15940.
  Serotonin => 5-Hydroxyindoleacetaldehyde. Serotonin + H2O + Oxygen <=> 5-Hydroxyindoleacetaldehyde + Ammonia + Hydrogen peroxide (R02908, EC 1.4.3.4). Catalysed by monoamine oxidase: QZJ86_15940.
  Tryptamine => Indole-3-acetaldehyde. Tryptamine + H2O + Oxygen <=> Indole-3-acetaldehyde + Ammonia + Hydrogen peroxide (R02173, EC 1.4.3.4). Catalysed by monoamine oxidase: QZJ86_15940.
